Lactiplantibacillus plantarum subsp. plantarum G1
=================================================

Carbohydrate-active enzymes of this genome, by CAZy family (locus or protein name [GenBank protein]).
Taxonomy ID: 337330
Lineage: cellular organisms; Bacteria; Bacillati; Bacillota; Bacilli; Lactobacillales; Lactobacillaceae; Lactiplantibacillus; Lactiplantibacillus plantarum
Glycoside Hydrolases (GH) in 50 proteins; GlycosylTransferases (GT) in 43 proteins; Carbohydrate Esterases (CE) in 1 proteins; Auxiliary Activitys (AA) in 1 proteins; Carbohydrate-Binding Modules (CBM) in 14 proteins

GH1
  HPS37_00865 [QKG59443.1]
  HPS37_14205 [QKG61924.1]
  HPS37_12000 [QKG61502.1]
  HPS37_02365 [QKG59723.1]
  HPS37_14190 [QKG61921.1]
  HPS37_08300 [QKG60825.1]
  HPS37_02370 [QKG59724.1]
  HPS37_14185 [QKG61920.1]
  HPS37_01365 [QKG59535.1]
GH2
  HPS37_14340 [QKG61949.1]
GH13
  HPS37_13080 [QKG61708.1]
  HPS37_12990 [QKG61691.1]
  HPS37_12690 (TreC) [QKG61634.1]
  HPS37_04160 [QKG60056.1]
  HPS37_00365 [QKG59351.1]
  HPS37_13005 [QKG61694.1]
  HPS37_13055 [QKG61704.1]
  HPS37_13695 [QKG61825.1]
GH25
  HPS37_02215 [QKG59697.1]
  HPS37_01040 [QKG59476.1]
  HPS37_09320 [QKG61004.1]
  HPS37_06865 [QKG60552.1]
GH25+CBM50
  HPS37_03855 [QKG62088.1]
  HPS37_05600 [QKG60310.1]
GH31
  HPS37_14155 [QKG61914.1]
GH32
  HPS37_13015 [QKG61696.1]
GH36
  HPS37_14330 [QKG61947.1]
  HPS37_13025 [QKG61698.1]
GH38
  HPS37_00315 [QKG59341.1]
GH39
  HPS37_09175 [QKG60976.1]
GH42
  HPS37_14405 [QKG61962.1]
GH65
  HPS37_07020 [QKG60578.1]
  HPS37_13045 [QKG61702.1]
  HPS37_14170 [QKG61917.1]
  HPS37_13680 [QKG61822.1]
GH73
  HPS37_09405 [QKG61021.1]
  HPS37_02900 [QKG59829.1]
GH78
  HPS37_14395 [QKG61960.1]
  HPS37_14385 [QKG61958.1]
GH85+CBM32
  HPS37_13040 [QKG61701.1]
GH126
  HPS37_10970 [QKG61310.1]
GH170
  HPS37_02415 [QKG59733.1]
  HPS37_12755 [QKG61646.1]
  HPS37_14210 [QKG61925.1]
GHnc
  HPS37_03815 [QKG62086.1]
  HPS37_05565 [QKG60303.1]
GT2
  HPS37_09090 [QKG60959.1]
  HPS37_05100 [QKG60215.1]
  HPS37_06880 (fragment) [QKG62102.1]
  HPS37_09100 [QKG60961.1]
  HPS37_07900 [QKG60746.1]
  HPS37_02640 [QKG59778.1]
  HPS37_05280 [QKG60249.1]
  HPS37_10955 [QKG62121.1]
  HPS37_05645 [QKG60318.1]
  HPS37_09070 [QKG60955.1]
  HPS37_09075 [QKG60956.1]
  HPS37_08175 [QKG60801.1]
  HPS37_08185 [QKG60803.1]
  HPS37_09115 [QKG60964.1]
  HPS37_09210 [QKG60983.1]
  HPS37_06615 [QKG60506.1]
  HPS37_02345 [QKG59719.1]
GT4
  HPS37_05270 [QKG60247.1]
  HPS37_09190 [QKG60979.1]
  HPS37_09195 [QKG60980.1]
  HPS37_12660 [QKG61628.1]
  HPS37_08825 [QKG60907.1]
  HPS37_02095 [QKG59676.1]
  HPS37_08635 [QKG60887.1]
  HPS37_02860 [QKG62079.1]
  HPS37_08670 [QKG62112.1]
  HPS37_02100 (Asp1) [QKG59677.1]
  HPS37_05265 [QKG60246.1]
  HPS37_03415 [QKG59926.1]
  HPS37_08830 [QKG60908.1]
  HPS37_08630 (Asp1) [QKG60886.1]
GT5
  HPS37_13705 (GlgA) [QKG61827.1]
GT26
  HPS37_11520 [QKG61416.1]
GT28
  HPS37_04870 (MurG) [QKG60170.1]
GT35
  HPS37_13700 [QKG61826.1]
GT51
  HPS37_06930 [QKG60562.1]
  HPS37_08260 [QKG60818.1]
GT101
  HPS37_09110 [QKG60963.1]
GT111
  HPS37_09035 [QKG60948.1]
GT119
  HPS37_05110 [QKG60216.1]
  HPS37_04050 [QKG60037.1]
  HPS37_05620 [QKG60313.1]
GT125
  HPS37_09050 [QKG60951.1]
CE9
  HPS37_11530 (NagA) [QKG61418.1]
AA10
  HPS37_07140 [QKG60602.1]
CBM34+GH13
  HPS37_02460 [QKG59742.1]
CBM48+GH13
  HPS37_13720 (GlgB) [QKG61830.1]
CBM50
  HPS37_14595 [QKG61997.1]
  HPS37_02085 [QKG59674.1]
  HPS37_12500 [QKG61598.1]
  HPS37_06405 [QKG60464.1]
  HPS37_03870 [QKG62089.1]
  HPS37_02090 [QKG59675.1]
CBM50+CBM50
  HPS37_05015 [QKG60199.1]
CBM50+GHnc
  HPS37_01350 [QKG59532.1]
  HPS37_12505 [QKG61599.1]